# Hexim1
Organism: Rattus norvegicus (translated from human by orthology)
Evidence: text mining, prediction, high-throughput screens or automatic expansion of pathway diagrams; not curated as such by hand
Identifier: Q5M9G1
Protein name: Protein HEXIM1

Text-mined or predicted regulation:
- Esr1 induces transcription of Hexim1 [ExTRI; PMID 18757415, 21423213]
- A0A0G2JSI8 induces transcription of Hexim1 [ExTRI; PMID 24844355]
- Kdm5b induces transcription of Hexim1 [ExTRI; PMID 24844355]
- Tef (Thyrotroph embryonic factor) induces transcription of Hexim1 [ExTRI; PMID 18757415]
- Tp53 (Cellular tumor antigen p53) induces transcription of Hexim1 [ExTRI, PAZAR, DoRothEA confidence D; PMID 22948151]
- Zfp263 regulates transcription of Hexim1 [ENCODE-proximal, PAZAR, DoRothEA confidence D; PMID 19887448]
- Transcription factors without a cited paper, each regulates transcription of Hexim1: A0A8I5ZMQ8, A6KC47, E2f4, Egr1, Ets1, Fos, Foxa1, Hnf4a [PAZAR, DoRothEA confidence D]; A6JNT8, Gtf2b [ENCODE-proximal]; Creb1, Pax6, Six5, Srebf1 [ReMap, DoRothEA confidence D]; Mitf [JASPAR, PAZAR, DoRothEA confidence C]; Myc [RegNetwork, TRED, DoRothEA confidence D]